Organism: Actinidia chinensis
Source: MapMan bin assignment (PLAZA 5.0)

Genes assigned to this bin (2):
- Actinidia23823
- Actinidia34513

MapMan bin: Coenzyme metabolism > chlorophyll metabolism > chlorophyll biosynthesis > Mg-protoporphyrin IX monomethylester cyclase complex > scaffolding component LCAA
Identifier: 7.13.1.3.2
Parent bin: Coenzyme metabolism > chlorophyll metabolism > chlorophyll biosynthesis > Mg-protoporphyrin IX monomethylester cyclase complex
